C5-Branched dibasic acid metabolism - Camellia sinensis (tea plant)
KEGG pathway csin00660
Organism: Camellia sinensis (tea plant) (Eukaryotes > Plants > Eudicots > Tea family)
Projected from a reference pathway through KEGG orthologs, so not all of it need apply to this organism.
Class: Metabolism > Carbohydrate metabolism

## Isoleucine biosynthesis, pyruvate => 2-oxobutanoate (module M00535, partly present)
Step 1: Pyruvate => (R)-2-Methylmalate. Reaction R07399. No gene is listed for this step.
Step 2: (R)-2-Methylmalate <=> 2-Methylmaleate. (R)-2-Methylmalate <=> 2-Methylmaleate + H2O (R03896, EC 4.2.1.35). Catalysed by 3-isopropylmalate/(R)-2-methylmalate dehydratase large subunit: 114261229, 114312831; 3-isopropylmalate/(R)-2-methylmalate dehydratase small subunit: 114318754.
Step 3: 2-Methylmaleate <=> D-erythro-3-Methylmalate. 2-Methylmaleate + H2O <=> D-erythro-3-Methylmalate (R03898, EC 4.2.1.35). Catalysed by 3-isopropylmalate/(R)-2-methylmalate dehydratase large subunit: 114261229, 114312831; 3-isopropylmalate/(R)-2-methylmalate dehydratase small subunit: 114318754.
Step 4: D-erythro-3-Methylmalate <=> 2-Oxobutanoate. 2-Oxobutanoate + CO2 + NADH + H+ <=> D-erythro-3-Methylmalate + NAD+ (R00994, EC 1.1.1.85). Catalysed by 3-isopropylmalate dehydrogenase: 114263094, 114318573, 114321120.

## Further reactions
  Pyruvate => (S)-2-Acetolactate. (S)-2-Acetolactate + CO2 <=> 2 Pyruvate (R00226, EC 2.2.1.6). Catalysed by acetolactate synthase I/II/III large subunit: 114320890; acetolactate synthase I/III small subunit: 114268235, 114272681.

## Compounds on the reference map, across all species
Pyruvate; Acetyl-CoA; L-Glutamate; 2-Oxoglutarate; Acetate; Glyoxylate; Propanoyl-CoA; 2-Oxobutanoate; cis-Aconitate; Itaconate; Itaconyl-CoA; 4-Methylene-L-glutamate; (R)-Acetoin; (3S)-Citramalyl-CoA; 4-Methylene-L-glutamine; Mesaconate; 2-Methylmaleate; trans-Aconitate; (R)-2-Methylmalate; (S)-2-Methylmalate; 2-Hydroxyglutarate; Propanoyl phosphate; L-threo-3-Methylaspartate; (S)-2-Acetolactate; L-erythro-3-Methylmalyl-CoA; 2-Methylfumaryl-CoA; L-threo-3-Methylmalate; Methyloxaloacetate; D-threo-3-Methylmalate; D-erythro-3-Methylmalate; Parapyruvate; 4-Hydroxy-4-methylglutamate; 4-Methylene-2-oxoglutarate; 4-Methyl-L-glutamate; 2-Hydroxyparaconate

## Related pathways
  Glycolysis / Gluconeogenesis; Citrate cycle (TCA cycle); Alanine, aspartate and glutamate metabolism; Valine, leucine and isoleucine biosynthesis; Pyruvate metabolism; Propanoate metabolism; Nicotinate and nicotinamide metabolism
